One subsystem of 1577792.3 (emmamglass/ProbioticsAndWomensHealth), a genome-scale metabolic model of Terrisporobacter othiniensis: 13 reactions and 12 genes.
The model file names no subsystems; reactions are grouped by the subsystem or pathway that their identifiers have in BiGG, VMH, KEGG or MetaCyc, so a group may be only a fragment of its pathway.
Identifiers like psim:KR76_10670 are KEGG genes, often of other species, which seem to stand in for this genome's matching genes.

1. 1-Deoxy-D-xylulose-5-phosphate isomeroreductase, EC 1.1.1.267
   2-C-methyl-D-erythritol4-phosphate + NADP ⇌ 1-deoxy-D-xylulose5-phosphate + NADPH + H+  (cytosol)
   Genes: psim:KR76_10670 or roc:HF520_04760

2. 2-C-methyl-D-erythritol 2,4-cyclodiphosphate synthase, EC 4.6.1.12
   2-C-methyl-D-erythritol2-4-cyclodiphosphate + CMP → 2-phospho-4--cytidine5-diphospho-2-C-methyl-D-erythritol  (cytosol)
   Genes: cdc:CD196_0049

3. Cdp-Me Kinase, EC 2.7.1.148
   4--cytidine5-diphospho-2-C-methyl-D-erythritol + ATP ⇌ ADP + H+ + 2-phospho-4--cytidine5-diphospho-2-C-methyl-D-erythritol  (cytosol)
   Genes: psor:RSJ16_17200

4. (E)-4-hydroxy-3-methylbut-2-en-1-yl-diphosphate:oxidized ferredoxin, EC 1.17.7.1
   2 H+ + 2-C-methyl-D-erythritol2-4-cyclodiphosphate + 2 Reducedferredoxin ⇌ H2O + 1-Hydroxy-2-methyl-2-butenyl 4-diphosphate + 2 Oxidizedferredoxin  (cytosol)
   Genes: roc:HF520_04770

5. (E)-4-hydroxy-3-methylbut-2-en-1-yl diphosphate reductase, EC 1.17.1.2
   1-Hydroxy-2-methyl-2-butenyl 4-diphosphate + NADH + H+ → DMAPP + H2O + NAD  (cytosol)
   Genes: tfr:BR63_04245 or roc:HF520_05675

6. (2E,6E)-farnesyl diphosphate synthetase, EC 2.5.1.1
   Isopentenyldiphosphate + DMAPP → PPi + H+ + Geranyldiphosphate  (cytosol)
   Genes: roc:HF520_09555

7. (2E,6E)-farnesyl diphosphate synthase, EC 2.5.1.10
   Geranyldiphosphate + Isopentenyldiphosphate → PPi + H+ + Farnesyldiphosphate  (cytosol)
   Genes: roc:HF520_09555

8. Heppp Synthase, EC 2.5.1.30
   4 Isopentenyldiphosphate + Farnesyldiphosphate → all-trans-Heptaprenyl diphosphate + 4 PPi + 4 H+  (cytosol)
   Genes: sth:STH903 or cdf:CD630_32720

9. Trans,Trans-Farnesyl-Diphosphate:Isopentenyl-Diphosphate Farnesyltranstransferase, EC 2.5.1.29
   Isopentenyldiphosphate + Farnesyldiphosphate → PPi + H+ + Geranylgeranyl diphosphate  (cytosol)
   Genes: roc:HF520_09555

10. (E)-4-hydroxy-3-methylbut-2-en-1-yl diphosphate reductase, EC 1.17.1.2
   NADPH + H+ + 1-Hydroxy-2-methyl-2-butenyl 4-diphosphate → H2O + NADP + Isopentenyldiphosphate  (cytosol)
   Genes: tfr:BR63_04245 or roc:HF520_05675

11. Di-Trans,Poly-Cis-Decaprenyl-Diphosphate:Isopentenyl-Diphosphate, EC 2.5.1.31
   trans,trans,cis-Geranylgeranyl diphosphate + 7 Isopentenyldiphosphate → Bactoprenyl diphosphate + 7 PPi + 7 H+  (cytosol)
   Genes: cdf:CD630_21360 or cbei:LF65_01414

12. Isopentenyl Phosphate Kinase, EC 2.7.4.-, 2.7.4.26
   ATP + H+ + Isopentenyl phosphate ⇌ ADP + Isopentenyldiphosphate  (cytosol)

13. (R)-Mevalonate:NADP+ oxidoreductase (CoA acylating), EC 1.1.1.34
   2 NADP + CoA + Mevalonic acid ⇌ 2 NADPH + 2 H+ + HMG-CoA  (cytosol)

Subsystem: Terpenoid backbone biosynthesis